Pyruvate metabolism in Erythrobacter marinus KCTC 23554
Subsystem of EMBL GEMs Erythrobacter marinus KCTC 23554, a genome-scale metabolic model of Erythrobacter marinus KCTC 23554. It holds 9 reactions and 8 genes.
The model file names no subsystems; reactions are grouped by the subsystem or pathway that their identifiers have in BiGG, VMH, KEGG or MetaCyc, so a group may be only a fragment of its pathway.

1. Acetate kinase (ACKr), EC 2.7.2.15
   Acetate + ATP ⇌ Acetyl phosphate + ADP  (cytosol)
   Genes: WP_047092392.1

2. Acetyl-CoA synthetase (ACS), EC 6.2.1.1
   Acetate + ATP + CoA → Acetyl-CoA + AMP + Diphosphate  (cytosol)
   Genes: WP_047092923.1 or WP_047094546.1

3. Aldose reductase (acetol) (ALR3)
   Acetol + H+ + NADPH → (S)-Propane-1,2-diol + NADP+  (cytosol)

4. Lactate racemase (LacR), EC 5.1.2.1
   L-Lactate ⇌ D-Lactate  (cytosol)

5. D-lactate dehydrogenase (LDH_D), EC 1.1.1.28
   D-Lactate + NAD+ ⇌ H+ + NADH + Pyruvate  (cytosol)
   Genes: WP_047094438.1

6. D-Lactaldehyde NAD+ oxidoreductase (glutathione-formylating) (LALDO)
   Reduced glutathione + D-Lactaldehyde + NAD+ ⇌ H+ + (R)-S-Lactoylglutathione + NADH  (cytosol)
   Genes: WP_047092824.1

7. Oxaloacetate decarboxylase (OAADC), EC 4.1.1.3
   H+ + Oxaloacetate → CO2 + Pyruvate  (cytosol)
   Genes: WP_047092180.1

8. Alcohol dehydrogenase  reverse rxn  acetaldehyde   ethanol (ALCD2ir), EC 1.1.1.71
   Acetaldehyde + H+ + NADH → Ethanol + NAD+  (cytosol)
   Genes: WP_047092930.1 or WP_047093564.1

9. Alcohol dehydrogenase (ethanol) (ALCD2x), EC 1.1.1.71
   Ethanol + NAD+ ⇌ Acetaldehyde + H+ + NADH  (cytosol)
   Genes: WP_047092824.1 or WP_047092930.1 or WP_047093564.1